Aminobenzoate degradation - Thermocrinis ruber
KEGG pathway trd00627
Organism: Thermocrinis ruber (Prokaryotes > Bacteria > Aquificota > Thermocrinis)
Genes are placed on KEGG's reference pathway by orthology. The organism may not use every step.
Class: Metabolism > Xenobiotics biodegradation and metabolism

## Reactions
Benzoyl phosphate => Benzoate. Benzoyl phosphate + H2O <=> Benzoate + Orthophosphate (R01421, EC 3.6.1.7). Catalysed by acylphosphatase: THERU_05340.
Phenol => 4-Hydroxybenzoate. 4-Hydroxybenzoate <=> Phenol + CO2 (R01238, EC 4.1.1.61). Catalysed by flavin prenyltransferase: THERU_06005.
